One subsystem of AGORA2 Kosakonia sacchari SP1, a genome-scale metabolic model of Kosakonia sacchari SP1, version 2.01: 8 reactions and 9 genes.
Reactions are grouped by the subsystem they have in other AGORA2 strains.

- D-Galactonate -> 2-Dehydro-3-deoxy-D-galactonate + H2O in the cytoplasm. galactonate dehydratase (EC 4.2.1.6), encoded by C813_RS31075. MetaNetX MNXR2500.
- H2O + Lactose -> D-Galactose + D-glucose in the cytoplasm. b-galactosidase (EC 3.2.1.23), encoded by C813_RS31000 or C813_RS40545. MetaNetX MNXR93705.
- ATP + D-Galactose -> ADP + D-galactopyranose 1-phosphate + H+ in the cytoplasm. Galactokinase (EC 2.7.1.6), encoded by galK. MetaNetX MNXR32659.
- D-galactopyranose 1-phosphate + H+ + UTP <-> Diphosphate + UDP-D-galactose(2-) in the cytoplasm. Galactose-1-Phosphate Uridylyltransferase (EC 2.7.7.10, 2.7.7.64), encoded by galT. Rhea 14212; KEGG R00502; MetaNetX MNXR100014.
- UDPglucose <-> UDP-D-galactose(2-) in the cytoplasm. UDPglucose 4-Epimerase (EC 5.1.3.2), encoded by galE. KEGG R00291; MetaNetX MNXR105057.
- D-galactopyranose 1-phosphate + UDPglucose <-> D-Glucose 1-phosphate + UDP-D-galactose(2-) in the cytoplasm. UDPglucose-Hexose-1-Phosphate Uridylyltransferase (EC 2.7.7.12), no gene assigned. KEGG R00955; MetaNetX MNXR105090.
- D-Glucose 1-phosphate + H+ + UTP <-> Diphosphate + UDPglucose in the cytoplasm. UTP-Glucose-1-Phosphate Uridylyltransferase (EC 2.7.7.9), encoded by galU or galF. MetaNetX MNXR69105.
- D-Tagatose 1,6-biphosphate <-> Dihydroxyacetone phosphate + Glyceraldehyde 3-phosphate in the cytoplasm. Tagatose-bisphosphate aldolase (EC 4.1.2.40), encoded by kbaY. MetaNetX MNXR51075.

Subsystem: Galactose metabolism